Coenzyme A biosynthesis in Mycolicibacterium grossiae

Class: Cofactor biosynthesis. Proteins placed by automatic annotation (unreviewed entries).

Sub-pathway: CoA from (R)-pantothenate
Step 1 of 5: pantothenate kinase (EC 2.7.1.33). Genes: coaX (BEL07_10705, A0A1E8Q5D9), coaA (BEL07_03625, A0A1E8Q8V6)
  (R)-pantothenate + ATP = (R)-4'-phosphopantothenate + ADP + H(+) [RHEA:16373]
Step 3 of 5: phosphopantothenoylcysteine decarboxylase (EC 4.1.1.36); phosphopantothenate--cysteine ligase (CTP) (EC 6.3.2.5). Genes: coaBC (BEL07_27750, A0A1E8PW37)
  N-[(R)-4-phosphopantothenoyl]-L-cysteine + H(+) = (R)-4'-phosphopantetheine + CO2 [RHEA:16793]
  (R)-4'-phosphopantothenate + L-cysteine + CTP = N-[(R)-4-phosphopantothenoyl]-L-cysteine + CMP + diphosphate + H(+) [RHEA:19397]
Step 4 of 5: pantetheine-phosphate adenylyltransferase (EC 2.7.7.3). Genes: coaD (BEL07_06120, A0A1E8Q915)
  (R)-4'-phosphopantetheine + ATP + H(+) = 3'-dephospho-CoA + diphosphate [RHEA:19801]
Step 5 of 5: dephospho-CoA kinase (EC 2.7.1.24). Genes: coaE (BEL07_26410, A0A1E8PYL6)
  3'-dephospho-CoA + ATP = ADP + CoA + H(+) [RHEA:18245]
